Activation of pre-replication complex

Organism: Daucus carota
Source: Plant Reactome R-DCA-9645850

Inferred computationally, by protein orthology, from the curated rice pathway; names of forms and residue numbers follow that pathway's proteins.

Parent pathway: G1/S transition

Steps in order:

(1) Association of TOPBP1 with CDC45
Homologues of CDC45 + LOC108210501 → TOPBP1:CDC45
Takes place in: nucleoplasm
Where:
  Homologues of CDC45 = any of LOC108214949, DCAR_004733
  TOPBP1:CDC45 = complex of Homologues of CDC45, LOC108210501
Followed by: step 2

(2) Recruitment of CDC45
MCM10:active pre-RC + TOPBP1:CDC45 [nucleoplasm] → MCM10:active pre-RC:CDC45:TOPBP1 [nucleoplasm]
Where:
  MCM10:active pre-RC = complex of MCM2-7, origin of replication, LOC108226538, ORC1-6
  MCM2-7 = complex of LOC108200094, Homologues of MCM3, LOC108204533, LOC108216116, LOC108217507, LOC108209878
  Homologues of MCM3 = any of DCAR_027944, DCAR_005114
  ORC1-6 = complex of LOC108192265, Ghost homologue of ORC2, LOC108225333, DCAR_001932, LOC108207025, LOC108208106
  MCM10:active pre-RC:CDC45:TOPBP1 = complex of TOPBP1:CDC45, MCM10:active pre-RC

(3) Binding of DNA polymerase epsilon at origin
origin of replication + POLE → POLE:origin complex
Takes place in: nucleoplasm
Activators (+): MCM10:active pre-RC:CDC45:TOPBP1:RPA-BC
Where:
  POLE = complex of Ghost homologue of POLE1, LOC108225327
  POLE:origin complex = complex of POLE, origin of replication
  MCM10:active pre-RC:CDC45:TOPBP1:RPA-BC = complex of MCM10:active pre-RC:CDC45:TOPBP1, RPA-B, RPA-C
  RPA-B = complex of Homologues of RPA1B, LOC108194489, Ghost homologue of RPA3
  Homologues of RPA1B = any of LOC108228149, LOC108211604, DCAR_011569
  RPA-C = complex of Ghost homologue of RPA3, Ghost homologue of RPA1C, Ghost homologue of RPA2C
Followed by: step 4

(4) Binding of DNA polymerase alpha:primase at origin
DNA polymerase alpha:primase + POLE:origin complex → DNA polymerase alpha:primase:POLE:origin complex
Takes place in: nucleoplasm
Where:
  DNA polymerase alpha:primase = complex of LOC108195781, Homologues of POLA2, LOC108194162, Ghost homologue of POLA4
  Homologues of POLA2 = any of LOC108219392, LOC108193735
  DNA polymerase alpha:primase:POLE:origin complex = complex of LOC108195781, Homologues of POLA2, LOC108194162, Ghost homologue of POLA4, 2 Ghost homologue of POLE1, Ghost homologue of POLE2, LOC108225327, origin of replication
Leads on, in another pathway, to: Synthesis of 6-10 nucelotide RNA primer at origin (in DNA replication Initiation)

(5) Displacement of CDC6 from pre-replication complex
Pre-RC → Origin:ORC:MCM2-7 + LOC108220809
Takes place in: nucleoplasm
Where:
  Pre-RC = complex of 2 MCM2-7, ORC1-6, LOC108220809
  Origin:ORC:MCM2-7 = complex of 2 MCM2-7, Origin of replication:ORC1-6
  Origin of replication:ORC1-6 = complex of ORC1-6, origin of replication
Followed by: step 6

(6) Association of MCM10 with pre-replication complex
Origin:ORC:MCM2-7 [nucleoplasm] + LOC108226538 [nucleoplasm] → MCM10:active pre-RC

Participating genes (26): DCAR_001932, DCAR_004733, DCAR_005114, DCAR_011569, DCAR_027944, LOC108192265, LOC108193735, LOC108194162, LOC108194489, LOC108195781, LOC108200094, LOC108204533, LOC108207025, LOC108208106, LOC108209878, LOC108210501, LOC108211604, LOC108214949, LOC108216116, LOC108217507, LOC108219392, LOC108220809, LOC108225327, LOC108225333, LOC108226538, LOC108228149